L-valine biosynthesis in Tannerella forsythia 92A2

Class: Amino-acid biosynthesis. Proteins placed by automatic annotation (unreviewed entries).

Sub-pathway: L-valine from pyruvate
Step 4 of 4: branched-chain-amino-acid transaminase (EC 2.6.1.42). Genes: ilvE (BFO_3130, G8UR02)
  L-isoleucine + 2-oxoglutarate = (S)-3-methyl-2-oxopentanoate + L-glutamate [RHEA:24801]
  L-valine + 2-oxoglutarate = 3-methyl-2-oxobutanoate + L-glutamate [RHEA:24813]
  L-leucine + 2-oxoglutarate = 4-methyl-2-oxopentanoate + L-glutamate [RHEA:18321]
